# DNA replication - Pseudolabrys taiwanensis
KEGG pathway ptaw03030
Organism: Pseudolabrys taiwanensis (Prokaryotes > Bacteria > Alphaproteobacteria > Pseudolabrys)
Projected from a reference pathway through KEGG orthologs, so not all of it need apply to this organism.
Class: Genetic Information Processing > Replication and repair

Genes
* DW352_02015: 3'-5' exonuclease [K02342; EC 2.7.7.7]
* DW352_18930: DNA polymerase III subunit epsilon [K02342; EC 2.7.7.7]
* DW352_06170: DNA polymerase III subunit alpha [K02337; EC 2.7.7.7]
* DW352_21160: DNA polymerase III subunit gamma/tau [K02343; EC 2.7.7.7]
* DW352_05065: DNA polymerase III subunit delta' [K02341; EC 2.7.7.7]
* DW352_19100: DNA polymerase III subunit delta [K02340; EC 2.7.7.7]
* DW352_08260: DNA polymerase III subunit chi [K02339; EC 2.7.7.7]
* DW352_17425: DNA polymerase III subunit beta [K02338; EC 2.7.7.7]
* DW352_08370: replicative DNA helicase [K02314; EC 5.6.2.3]
* DW352_13460: DNA primase [K02316; EC 2.7.7.101]
* DW352_05805: single-stranded DNA-binding protein [K03111]
* DW352_24135: ribonuclease HI [K03469; EC 3.1.26.4]
* DW352_24390: ribonuclease HII [K03470; EC 3.1.26.4]
* DW352_16000: DNA polymerase I [K02335; EC 2.7.7.7]
* DW352_25395: NAD-dependent DNA ligase LigA [K01972; EC 6.5.1.2]
